Organism: Arabidopsis thaliana
Source: MapMan bin assignment (MapMan store resource 532)

Genes assigned to this bin (1):
- EIN2 (NRAMP metal ion transporter family protein)

MapMan bin: Phytohormone action > ethylene > perception and signal transduction > signal transducer (EIN2)
Identifier: 11.5.2.5
Parent bin: Phytohormone action > ethylene > perception and signal transduction
